A KEGG organism pathway
Organism: Pseudomonas moorei (Prokaryotes > Bacteria > other Gammaproteobacteria > Pseudomonas)
Projected from a reference pathway through KEGG orthologs, so not all of it need apply to this organism.

[Reaction sequence 1 (genes listed for only part of it)]
Step 1: L-Glutamate => 4-Aminobutanoate. Reaction R00261. No gene is listed for this step.
Step 2: 4-Aminobutanoate <=> Succinate semialdehyde. 4-Aminobutanoate + 2-Oxoglutarate <=> Succinate semialdehyde + L-Glutamate (R01648, EC 2.6.1.19). Catalysed by 4-aminobutyrate aminotransferase / (S)-3-amino-2-methylpropionate transaminase / 5-aminovalerate transaminase: PMm318_A22530; 5-aminovalerate/4-aminobutyrate aminotransferase: gabT (PMm318_A13510).
Step 3: Succinate semialdehyde => Succinate. Succinate semialdehyde + NAD+ + H2O <=> Succinate + NADH + H+ (R00713, EC 1.2.1.16). Catalysed by succinate-semialdehyde dehydrogenase / glutarate-semialdehyde dehydrogenase: gabD_1 (PMm318_A13500), gabD_2 (PMm318_A33320), gabD_3 (PMm318_A49630), PMm318_A49950. Alternatively: Succinate semialdehyde + NADP+ + H2O <=> Succinate + NADPH + H+ (R00714, EC 1.2.1.16, 1.2.1.79). Catalysed by succinate-semialdehyde dehydrogenase / glutarate-semialdehyde dehydrogenase: gabD_1, gabD_2, gabD_3, PMm318_A49950.

[Further reactions]
L-Glutamate <=> Ammonia + 2-Oxoglutarate. L-Glutamate + NAD+ + H2O <=> 2-Oxoglutarate + Ammonia + NADH + H+ (R00243, EC 1.4.1.2). Catalysed by glutamate dehydrogenase: PMm318_A45730.
L-Glutamate <=> Ammonia + 2-Oxoglutarate. L-Glutamate + NADP+ + H2O <=> 2-Oxoglutarate + Ammonia + NADPH + H+ (R00248, EC 1.4.1.13, 1.4.1.4). Catalysed by glutamate dehydrogenase (NADP+): gdhA (PMm318_A04200); glutamate synthase (NADPH) large chain: gltB (PMm318_A15660); glutamate synthase (NADPH) small chain: PMm318_A15670.
L-Glutamine + 2-Oxoglutarate => L-Glutamate. 2 L-Glutamate + NADP+ <=> L-Glutamine + 2-Oxoglutarate + NADPH + H+ (R00114, EC 1.4.1.13). Catalysed by glutamate synthase (NADPH) large chain: gltB; glutamate synthase (NADPH) small chain: PMm318_A15670.
L-Glutamate => L-Glutamine. ATP + L-Glutamate + Ammonia <=> ADP + Orthophosphate + L-Glutamine (R00253, EC 6.3.1.2). Catalysed by glutamine synthetase: PMm318_A09450, PMm318_A09470, glnA (PMm318_A14980), PMm318_A37220, PMm318_A41600, PMm318_A47530, PMm318_A47690, PMm318_A48780, PMm318_A59390.
L-Glutamine => Ammonia + L-Glutamate. L-Glutamine + H2O <=> L-Glutamate + Ammonia (R00256, EC 3.5.1.38, 6.3.5.5). Catalysed by carbamoyl-phosphate synthase large subunit: carB (PMm318_A19520); carbamoyl-phosphate synthase small subunit: carA (PMm318_A19510); glutamin-(asparagin-)ase: PMm318_A31550.
L-Glutamine => Carbamoyl phosphate. 2 ATP + L-Glutamine + HCO3- + H2O <=> 2 ADP + Orthophosphate + L-Glutamate + Carbamoyl phosphate (R00575, EC 6.3.5.5). Catalysed by carbamoyl-phosphate synthase large subunit: carB; carbamoyl-phosphate synthase small subunit: carA.
2-Oxoglutaramate => 2-Oxoglutarate. 2-Oxoglutaramate + H2O <=> 2-Oxoglutarate + Ammonia (R00269, EC 3.5.1.3). Catalysed by omega-amidase: PMm318_A21840.
L-Glutamine => D-Glucosamine 6-phosphate. L-Glutamine + D-Fructose 6-phosphate <=> L-Glutamate + D-Glucosamine 6-phosphate (R00768, EC 2.6.1.16). Catalysed by glutamine---fructose-6-phosphate transaminase (isomerizing): glmS (PMm318_A11760).
L-Glutamine => 5-Phosphoribosylamine. 5-Phosphoribosylamine + Diphosphate + L-Glutamate <=> L-Glutamine + 5-Phospho-alpha-D-ribose 1-diphosphate + H2O (R01072, EC 2.4.2.14). Catalysed by amidophosphoribosyltransferase: purF (PMm318_A30770).
(S)-1-Pyrroline-5-carboxylate <=> L-Glutamate. (S)-1-Pyrroline-5-carboxylate + NAD+ + 2 H2O <=> L-Glutamate + NADH + H+ (R00707, EC 1.2.1.88). Catalysed by RHH-type transcriptional regulator, proline utilization regulon repressor / proline dehydrogenase / delta 1-pyrroline-5-carboxylate dehydrogenase: putA (PMm318_A16170).
(S)-1-Pyrroline-5-carboxylate <=> L-Glutamate. (S)-1-Pyrroline-5-carboxylate + NADP+ + 2 H2O <=> L-Glutamate + NADPH + H+ (R00708, EC 1.2.1.88). Catalysed by RHH-type transcriptional regulator, proline utilization regulon repressor / proline dehydrogenase / delta 1-pyrroline-5-carboxylate dehydrogenase: putA.
L-Alanine <=> Pyruvate. L-Alanine + 2-Oxoglutarate <=> Pyruvate + L-Glutamate (R00258, EC 2.6.1.2). Catalysed by alanine-synthesizing transaminase: PMm318_A28730.
2-Oxosuccinamate => Oxaloacetate. 2-Oxosuccinamate + H2O <=> Oxaloacetate + Ammonia (R00348, EC 3.5.1.3). Catalysed by omega-amidase: PMm318_A21840.
L-Aspartate <=> Oxaloacetate. L-Aspartate + 2-Oxoglutarate <=> Oxaloacetate + L-Glutamate (R00355, EC 2.6.1.1). Catalysed by aspartate aminotransferase: PMm318_A57340.
L-Aspartate => Oxaloacetate. L-Aspartate + H2O + Oxygen <=> Oxaloacetate + Ammonia + Hydrogen peroxide (R00357, EC 1.4.3.16). Catalysed by L-aspartate oxidase: nadB (PMm318_A25370).
L-Asparagine => L-Aspartate. L-Asparagine + H2O <=> L-Aspartate + Ammonia (R00485, EC 3.5.1.1, 3.5.1.38). Catalysed by L-asparaginase: PMm318_A11230; glutamin-(asparagin-)ase: PMm318_A31550.
L-Aspartate => Fumarate. L-Aspartate <=> Fumarate + Ammonia (R00490, EC 4.3.1.1). Catalysed by aspartate ammonia-lyase: aspA (PMm318_A11210).
L-Aspartate <=> L-Asparagine. ATP + L-Aspartate + L-Glutamine + H2O <=> AMP + Diphosphate + L-Asparagine + L-Glutamate (R00578, EC 6.3.5.4). Catalysed by asparagine synthase (glutamine-hydrolysing): PMm318_A27480, asnB (PMm318_A27920).
L-Aspartate => N6-(1,2-Dicarboxyethyl)-AMP. GTP + IMP + L-Aspartate <=> GDP + Orthophosphate + N6-(1,2-Dicarboxyethyl)-AMP (R01135, EC 6.3.4.4). Catalysed by adenylosuccinate synthase: PMm318_A16980.
N6-(1,2-Dicarboxyethyl)-AMP => Fumarate. N6-(1,2-Dicarboxyethyl)-AMP <=> Fumarate + AMP (R01083, EC 4.3.2.2). Catalysed by adenylosuccinate lyase: purB (PMm318_A51350).
L-Aspartate => N-Carbamoyl-L-aspartate. Carbamoyl phosphate + L-Aspartate <=> Orthophosphate + N-Carbamoyl-L-aspartate (R01397, EC 2.1.3.2). Catalysed by aspartate carbamoyltransferase catalytic subunit: PMm318_A08580.
L-Aspartate => N-(L-Arginino)succinate. ATP + L-Citrulline + L-Aspartate <=> AMP + Diphosphate + N-(L-Arginino)succinate (R01954, EC 6.3.4.5). Catalysed by argininosuccinate synthase: PMm318_A01100.
N-(L-Arginino)succinate => Fumarate. N-(L-Arginino)succinate <=> Fumarate + L-Arginine (R01086, EC 4.3.2.1). Catalysed by argininosuccinate lyase: argH_1 (PMm318_A10210), argH_2 (PMm318_A35050).

This pathway is Alanine, aspartate and glutamate metabolism - Pseudomonas moorei.
KEGG pathway pmor00250
Class: Metabolism > Amino acid metabolism
